Organism: Daucus carota
Source: MapMan bin assignment (PLAZA 5.0)

Genes assigned to this bin (7):
DCAR_002880, DCAR_021315, DCAR_021378, DCAR_012328, DCAR_012329, DCAR_012326, DCAR_012327

MapMan bin: Lipid metabolism > glycerolipid biosynthesis > phosphatidate > mitochondrial lysophosphatidate biosynthesis > glycerol-3-phosphate acyltransferase (GPAT1-3)
Identifier: 5.2.1.3.1
Parent bin: Lipid metabolism > glycerolipid biosynthesis > phosphatidate > mitochondrial lysophosphatidate biosynthesis
